LOC103336318 targets
Prunus mume, PlantRegMap

Product: trihelix transcription factor DF1-like
Method: promoter scan with the factor's binding motif, no further support

Genes with the motif in their promoter (359):
LOC103318704, LOC103318766, LOC103318885, LOC103318968, LOC103318980, LOC103319061, LOC103319098, LOC103319166, LOC103319201, LOC103319298, LOC103319316, LOC103319404, LOC103319408, LOC103319619, LOC103319673, LOC103319828, LOC103319862, LOC103320275, LOC103320286, LOC103320304, LOC103320349, LOC103320356, LOC103320371, LOC103320387, LOC103320423,
LOC103320684, LOC103320842, LOC103320932, LOC103320970, LOC103321008, LOC103321011, LOC103321036, LOC103321071, LOC103321106, LOC103321179, LOC103321180, LOC103321349, LOC103321361, LOC103321500, LOC103321583, LOC103321629, LOC103321654, LOC103321662, LOC103321775, LOC103321880, LOC103321886, LOC103321900, LOC103321934, LOC103322161, LOC103322169,
LOC103322213, LOC103322263, LOC103322362, LOC103322445, LOC103322465, LOC103322490, LOC103322532, LOC103322686, LOC103322712, LOC103322794, LOC103322816, LOC103322820, LOC103322821, LOC103323027, LOC103323035, LOC103323043, LOC103323067, LOC103323139, LOC103323190, LOC103323244, LOC103323335, LOC103323389, LOC103323443, LOC103323507, LOC103323649,
LOC103323661, LOC103323859, LOC103323860, LOC103324044, LOC103324106, LOC103324142, LOC103324281, LOC103324300, LOC103324312, LOC103324363, LOC103324364, LOC103324700, LOC103324715, LOC103324833, LOC103324890, LOC103324900, LOC103324950, LOC103325005, LOC103325056, LOC103325085, LOC103325090, LOC103325103, LOC103325293, LOC103325299, LOC103325377,
LOC103325406, LOC103325539, LOC103325654, LOC103325670, LOC103325675, LOC103325676, LOC103325717, LOC103325726, LOC103325743, LOC103325928, LOC103326021, LOC103326052, LOC103326092, LOC103326314, LOC103326464, LOC103326472, LOC103326478, LOC103326529, LOC103326757, LOC103326765, LOC103326847, LOC103327164, LOC103327229, LOC103327334, LOC103327344,
LOC103327493, LOC103327526, LOC103327582, LOC103327687, LOC103327861, LOC103327873, LOC103328119, LOC103328209, LOC103328262, LOC103328269, LOC103328283, LOC103328313, LOC103328351, LOC103328389, LOC103328465, LOC103328486, LOC103328543, LOC103328547, LOC103328676, LOC103328686, LOC103328855, LOC103329093, LOC103329172, LOC103329177, LOC103329320,
LOC103329351, LOC103329396, LOC103329462, LOC103329487, LOC103329571, LOC103329683, LOC103329851, LOC103329856, LOC103329901, LOC103329975, LOC103330112, LOC103330137, LOC103330407, LOC103330444, LOC103330549, LOC103330561, LOC103330695, LOC103330772, LOC103330802, LOC103330836, LOC103331068, LOC103331181, LOC103331605, LOC103331704, LOC103331731,
LOC103331732, LOC103331749, LOC103331836, LOC103331863, LOC103331983, LOC103332000, LOC103332062, LOC103332209, LOC103332224, LOC103332321, LOC103332354, LOC103332576, LOC103332678, LOC103332692, LOC103332760, LOC103332988, LOC103333210, LOC103333238, LOC103333261, LOC103333263, LOC103333334, LOC103333336, LOC103333397, LOC103333463, LOC103333464,
LOC103333482, LOC103333484, LOC103333515, LOC103333615, LOC103333843, LOC103333865, LOC103334040, LOC103334157, LOC103334299, LOC103334334, LOC103334432, LOC103334459, LOC103334512, LOC103334513, LOC103334588, LOC103334637, LOC103334762, LOC103334871, LOC103334972, LOC103334988, LOC103335029, LOC103335117, LOC103335235, LOC103335252, LOC103335265,
LOC103335362, LOC103335401, LOC103335418, LOC103335470, LOC103335542, LOC103335549, LOC103335672, LOC103335678, LOC103336086, LOC103336231, LOC103336323, LOC103336394, LOC103336464, LOC103336497, LOC103336533, LOC103336740, LOC103336790, LOC103336822, LOC103336888, LOC103336995, LOC103337058, LOC103337093, LOC103337113, LOC103337114, LOC103337141,
LOC103337161, LOC103337350, LOC103337395, LOC103337513, LOC103337574, LOC103337735, LOC103337834, LOC103337847, LOC103337949, LOC103337961, LOC103337979, LOC103338016, LOC103338230, LOC103338283, LOC103338466, LOC103338485, LOC103338640, LOC103338696, LOC103339011, LOC103339125, LOC103339222, LOC103339339, LOC103339577, LOC103339666, LOC103339677,
LOC103339683, LOC103339714, LOC103339743, LOC103339803, LOC103340228, LOC103340339, LOC103340471, LOC103340485, LOC103340506, LOC103340554, LOC103340675, LOC103340746, LOC103340811, LOC103340820, LOC103340897, LOC103340986, LOC103340996, LOC103341128, LOC103341130, LOC103341215, LOC103341250, LOC103341274, LOC103341645, LOC103341693, LOC103341746,
LOC103341858, LOC103341867, LOC103341881, LOC103342011, LOC103342044, LOC103342046, LOC103342425, LOC103342498, LOC103342499, LOC103342548, LOC103342586, LOC103342605, LOC103342646, LOC103342750, LOC103342805, LOC103342812, LOC103342872, LOC103342995, LOC103343068, LOC103343174, LOC103343901, LOC103343978, LOC103343987, LOC103344157, LOC103344280,
LOC103344362, LOC103344438, LOC103344492, LOC103344513, LOC103344563, LOC103344612, LOC103344664, LOC103344685, LOC107880089, LOC107880112, LOC107880150, LOC107880240, LOC107880329, LOC107880352, LOC107880372, LOC107880445, LOC107880698, LOC107880739, LOC107881117, LOC107881185, LOC107881221, LOC107881430, LOC107881480, LOC107881481, LOC107881809,
LOC107882012, petN, TRNAA-AGC, TRNAE-CUC, TRNAG-GCC, TRNAL-AAG, TRNAL-CAA, TRNAM-CAU, TRNAS-AGA
